Organism: Mesonia algae. Proteins placed by automatic annotation (unreviewed entries).

Sub-pathway: protoheme from protoporphyrin-IX
Step 1 of 1: protoporphyrin ferrochelatase (EC 4.98.1.1); coproporphyrin ferrochelatase (EC 4.99.1.9). Genes: hemH (LX95_00398, A0A2W7IDA4)
  heme b + 2 H(+) = protoporphyrin IX + Fe(2+) [RHEA:22584]
  Fe-coproporphyrin III + 2 H(+) = coproporphyrin III + Fe(2+) [RHEA:49572]

Pathway: protoheme biosynthesis (porphyrin-containing compound metabolism) in Mesonia algae.
